Organism: Actinocatenispora sera. Proteins placed by automatic annotation (unreviewed entries).

Sub-pathway: pyridoxal 5'-phosphate from pyridoxine 5'-phosphate
Step 1 of 1: pyridoxal 5'-phosphate synthase (EC 1.4.3.5). Genes: pdxH (Asera_03700, A0A810KUW6)
  pyridoxine 5'-phosphate + O2 = pyridoxal 5'-phosphate + H2O2 [RHEA:15149]
  pyridoxamine 5'-phosphate + O2 + H2O = pyridoxal 5'-phosphate + H2O2 + NH4(+) [RHEA:15817]

Pathway: pyridoxal 5'-phosphate salvage (cofactor metabolism) in Actinocatenispora sera.
